Organism: Chryseobacterium wanjuense. Proteins placed by automatic annotation (unreviewed entries).

Member: D-alanine--D-alanine ligase (EC 6.3.2.4). Genes: ddl (SAMN05421841_4199, A0A1I0S3X6)
  2 D-alanine + ATP = D-alanyl-D-alanine + ADP + phosphate + H(+) [RHEA:11224]
Member: UDP-N-acetylmuramate dehydrogenase (EC 1.3.1.98). Genes: murB (SAMN05421841_0177, A0A1I0MU06)
  UDP-N-acetyl-alpha-D-muramate + NADP(+) = UDP-N-acetyl-3-O-(1-carboxyvinyl)-alpha-D-glucosamine + NADPH + H(+) [RHEA:12248]
Member: glutamate racemase (EC 5.1.1.3). Genes: murI (SAMN05421841_4204, A0A1I0S3X9)
  L-glutamate = D-glutamate [RHEA:12813]
Member: UDP-N-acetylmuramoyl-L-alanine--D-glutamate ligase (EC 6.3.2.9). Genes: murD (SAMN05421841_3128, A0A1I0RRI4)
  UDP-N-acetyl-alpha-D-muramoyl-L-alanine + D-glutamate + ATP = UDP-N-acetyl-alpha-D-muramoyl-L-alanyl-D-glutamate + ADP + phosphate + H(+) [RHEA:16429]
Member: UDP-N-acetylglucosamine 1-carboxyvinyltransferase (EC 2.5.1.7). Genes: murA (SAMN05421841_0185, A0A1I0MSY3)
  phosphoenolpyruvate + UDP-N-acetyl-alpha-D-glucosamine = UDP-N-acetyl-3-O-(1-carboxyvinyl)-alpha-D-glucosamine + phosphate [RHEA:18681]
Member: UDP-N-acetylmuramate--L-alanine ligase (EC 6.3.2.8). Genes: murC (SAMN05421841_3123, A0A1I0RRR1)
  UDP-N-acetyl-alpha-D-muramate + L-alanine + ATP = UDP-N-acetyl-alpha-D-muramoyl-L-alanine + ADP + phosphate + H(+) [RHEA:23372]
Member: UDP-N-acetylmuramoyl-L-alanyl-D-glutamate--2,6-diaminopimelate ligase (EC 6.3.2.13). Genes: murE (SAMN05421841_3130, A0A1I0RRT6)
  UDP-N-acetyl-alpha-D-muramoyl-L-alanyl-D-glutamate + meso-2,6-diaminopimelate + ATP = UDP-N-acetyl-alpha-D-muramoyl-L-alanyl-gamma-D-glutamyl-meso-2,6-diaminopimelate + ADP + phosphate + H(+) [RHEA:23676]
Member: peptidoglycan glycosyltransferase (EC 2.4.99.28). Genes: mtgA (SAMN05421841_0871, A0A1I0NY19)
  [GlcNAc-(1->4)-Mur2Ac(oyl-L-Ala-gamma-D-Glu-L-Lys-D-Ala-D-Ala)](n)-di-trans,octa-cis-undecaprenyl diphosphate + beta-D-GlcNAc-(1->4)-Mur2Ac(oyl-L-Ala-gamma-D-Glu-L-Lys-D-Ala-D-Ala)-di-trans,octa-cis-undecaprenyl diphosphate = [GlcNAc-(1->4)-Mur2Ac(oyl-L-Ala-gamma-D-Glu-L-Lys-D-Ala-D-Ala)](n+1)-di-trans,octa-cis-undecaprenyl diphosphate + di-trans,octa-cis-undecaprenyl diphosphate + H(+) [RHEA:23708]
Member: UDP-N-acetylmuramoyl-tripeptide--D-alanyl-D-alanine ligase (EC 6.3.2.10). Genes: murF (SAMN05421841_0583, A0A1I0NI98)
  D-alanyl-D-alanine + UDP-N-acetyl-alpha-D-muramoyl-L-alanyl-gamma-D-glutamyl-meso-2,6-diaminopimelate + ATP = UDP-N-acetyl-alpha-D-muramoyl-L-alanyl-gamma-D-glutamyl-meso-2,6-diaminopimeloyl-D-alanyl-D-alanine + ADP + phosphate + H(+) [RHEA:28374]
Member: phospho-N-acetylmuramoyl-pentapeptide-transferase (EC 2.7.8.13). Genes: mraY (SAMN05421841_3129, A0A1I0RRX6)
  UDP-N-acetyl-alpha-D-muramoyl-L-alanyl-gamma-D-glutamyl-meso-2,6-diaminopimeloyl-D-alanyl-D-alanine + di-trans,octa-cis-undecaprenyl phosphate = di-trans,octa-cis-undecaprenyl diphospho-N-acetyl-alpha-D-muramoyl-L-alanyl-D-glutamyl-meso-2,6-diaminopimeloyl-D-alanyl-D-alanine + UMP [RHEA:28386]
Member: undecaprenyldiphospho-muramoylpentapeptide beta-N-acetylglucosaminyltransferase (EC 2.4.1.227). Genes: murG (SAMN05421841_3125, A0A1I0RSX8)
  di-trans,octa-cis-undecaprenyl diphospho-N-acetyl-alpha-D-muramoyl-L-alanyl-D-glutamyl-meso-2,6-diaminopimeloyl-D-alanyl-D-alanine + UDP-N-acetyl-alpha-D-glucosamine = di-trans,octa-cis-undecaprenyl diphospho-[N-acetyl-alpha-D-glucosaminyl-(1->4)]-N-acetyl-alpha-D-muramoyl-L-alanyl-D-glutamyl-meso-2,6-diaminopimeloyl-D-alanyl-D-alanine + UDP + H(+) [RHEA:31227]
Other members. Genes: SAMN05421841_1290 (A0A1I0PLH4), SAMN05421841_3544 (A0A1I0S0I2)

Pathway: peptidoglycan biosynthesis (cell wall biogenesis) in Chryseobacterium wanjuense.
